Cobalamine/B12 biosynthesis in Candidatus Desulfofervidus auxilii HS1

Genome GCF_001577525.1 (Thermodesulfobacteriota); 8 of 24 orthologous groups present.

- CysG, Uroporphyrinogen-III C-methyltransferase (COG0007; EC 2.1.1.107): HS1_RS09905 (WP_066064736.1, 502 aa)
- CobB, Cobyrinic acid a,c-diamide synthase (COG1797; EC 6.3.5.9;EC6.3.5.11): HS1_RS08780 (WP_066064075.1, 473 aa)
- BtuR, ATP:corrinoid adenosyltransferase (COG2109; EC 2.5.1.17): HS1_RS06310 (WP_066066473.1, 169 aa)
- CbiB, Cobalamin biosynthesis protein CobD/CbiB (COG1270; EC 6.3.1.10): HS1_RS06615 (WP_066062659.1, 312 aa)
- CobU, Adenosyl cobinamide kinase/adenosyl cobinamide phosphate guanylyltransferase (COG2087; EC 2.7.7.62;EC 2.7.1.156): HS1_RS06630 (WP_066062668.1, 186 aa)
- CobS, Cobalamin synthase CobS (adenosylcobinamide-GDP ribazoletransferase) (COG0368; EC 2.7.8.26): HS1_RS06620 (WP_066062662.1, 252 aa)
- SirB, Sirohydrochlorin ferrochelatase (COG2138; EC 4.99.1.3): HS1_RS07375 (WP_066063066.1, 461 aa)
- CobT, NaMN:DMB phosphoribosyltransferase (COG2038; EC 2.4.2.21): HS1_RS06625 (WP_066062665.1, 354 aa)
Not found in this genome: CobF (COG2243), CobJ (COG1010), CobM (COG2875), CobK (COG2099), CobL (COG2241), CobL (COG2242), CobH (COG2082), CobN (COG1429), CobT2 (COG4547), PduO (COG2096), CobQ (COG1492), CobY (COG2266), CbiK (COG4822), CbiG (COG2073), CbiD (COG1903), CbiZ (COG1865)
